Organism: Rubrimonas cliftonensis. Proteins placed by automatic annotation (unreviewed entries).

Other members. Genes: SAMN05444370_107136 (A0A1H4CLJ2), SAMN05444370_107137 (A0A1H4CLQ3)

Pathway: osmoregulated periplasmic glucan (OPG) biosynthesis (glycan metabolism) in Rubrimonas cliftonensis.
